Gluconeogenesis in Methylovirgula ligni BW863

Genome GCF_004135935.1 (Alphaproteobacteria); 4 of 6 orthologous groups present.

- PpsA, Phosphoenolpyruvate synthase/pyruvate phosphate dikinase (COG0574; EC 2.7.9.1;EC 2.7.9.2): CWB41_RS08570 (WP_115834685.1, 531 aa), CWB41_RS11555 (WP_115837083.1, 893 aa)
  pyruvate + phosphate + ATP = phosphoenolpyruvate + AMP + diphosphate + H(+); pyruvate + ATP + H2O = phosphoenolpyruvate + AMP + phosphate + 2 H(+)
- PckA, Phosphoenolpyruvate carboxykinase, ATP-dependent (COG1866; EC 4.1.1.49): CWB41_RS08725 (WP_115834661.1, 526 aa)
  oxaloacetate + ATP = phosphoenolpyruvate + ADP + CO2
- Fbp, Fructose-1,6-bisphosphatase (COG0158; EC 3.1.3.11): CWB41_RS03510 (WP_115837263.1, 351 aa)
  beta-D-fructose 1,6-bisphosphate + H2O = beta-D-fructose 6-phosphate + phosphate
- SuhB, Archaeal fructose-1,6-bisphosphatase (COG0483; EC 3.1.3.11): CWB41_RS00035 (WP_115835992.1, 265 aa), CWB41_RS03870 (WP_115837202.1, 263 aa), CWB41_RS09480 (WP_245441020.1, 272 aa)
  beta-D-fructose 1,6-bisphosphate + H2O = beta-D-fructose 6-phosphate + phosphate
Not found in this genome: PckG (COG1274), FbpC (COG3855)
